Organism: Burkholderia ambifaria AMMD. Proteins placed by automatic annotation (unreviewed entries).

Sub-pathway: dimethylallyl diphosphate from (2E)-4-hydroxy-3-methylbutenyl diphosphate
Step 1 of 1: 4-hydroxy-3-methylbut-2-enyl diphosphate reductase (EC 1.17.7.4). Genes: ispH (Bamb_4876, Q0B5Z8), ispH (Bamb_2546, Q0BCM1)
  dimethylallyl diphosphate + 2 oxidized [2Fe-2S]-[ferredoxin] + H2O = (2E)-4-hydroxy-3-methylbut-2-enyl diphosphate + 2 reduced [2Fe-2S]-[ferredoxin] + 2 H(+) [RHEA:24825]
  isopentenyl diphosphate + 2 oxidized [2Fe-2S]-[ferredoxin] + H2O = (2E)-4-hydroxy-3-methylbut-2-enyl diphosphate + 2 reduced [2Fe-2S]-[ferredoxin] + 2 H(+) [RHEA:24488]

Pathway: dimethylallyl diphosphate biosynthesis (isoprenoid biosynthesis) in Burkholderia ambifaria AMMD.
